# Ubiquinone and other terpenoid-quinone biosynthesis - Bombus vosnesenskii (yellow-faced bumblebee)
KEGG pathway bvk00130
Organism: Bombus vosnesenskii (yellow-faced bumblebee) (Eukaryotes > Animals > Insects > Hymenoptera)
Projected from a reference pathway through KEGG orthologs, so not all of it need apply to this organism.
Class: Metabolism > Metabolism of cofactors and vitamins

Ubiquinone biosynthesis, eukaryotes, 4-hydroxybenzoate + polyprenyl-PP => ubiquinone (module M00128, complete in this genome)
1) 4-Hydroxybenzoate + all-trans-Polyprenyl diphosphate => 4-Hydroxy-3-polyprenylbenzoate. all-trans-Polyprenyl diphosphate + 4-Hydroxybenzoate <=> 4-Hydroxy-3-polyprenylbenzoate + Diphosphate (R05000, EC 2.5.1.39). Catalysed by 4-hydroxybenzoate polyprenyltransferase: Coq2 (117243025).
2) 4-Hydroxy-3-polyprenylbenzoate => 3,4-Dihydroxy-5-polyprenylbenzoate. 4-Hydroxy-3-polyprenylbenzoate + 2 Reduced [2Fe-2S] ferredoxin + Oxygen + 2 H+ <=> 3,4-Dihydroxy-5-polyprenylbenzoate + 2 Oxidized [2Fe-2S] ferredoxin + H2O (R08770, EC 1.14.15.45). Catalysed by 4-hydroxy-3-polyprenylbenzoate 5-hydroxylase / 2-methoxy-6-polyprenylphenol 4-hydroxylase: Coq6 (117231009).
3) 3,4-Dihydroxy-5-polyprenylbenzoate => 3-Methoxy-4-hydroxy-5-polyprenylbenzoate. 3,4-Dihydroxy-5-polyprenylbenzoate + S-Adenosyl-L-methionine <=> 3-Methoxy-4-hydroxy-5-polyprenylbenzoate + S-Adenosyl-L-homocysteine (R08771, EC 2.1.1.114). Catalysed by polyprenyldihydroxybenzoate methyltransferase / 3-demethylubiquinol 3-O-methyltransferase: Coq3 (117242421).
4) 3-Methoxy-4-hydroxy-5-polyprenylbenzoate => 2-Polyprenyl-6-methoxyphenol. 3-Methoxy-4-hydroxy-5-polyprenylbenzoate <=> 2-Polyprenyl-6-methoxyphenol + CO2 (R08772, EC 4.1.1.130). Catalysed by 4-hydroxy-3-methoxy-5-polyprenylbenzoate decarboxylase: 117236077.
5) 2-Polyprenyl-6-methoxyphenol => 2-Methoxy-6-all-trans-polyprenyl-1,4-benzoquinol. 2-Polyprenyl-6-methoxyphenol + 2 Reduced [2Fe-2S] ferredoxin + Oxygen + 2 H+ <=> 2-Methoxy-6-all-trans-polyprenyl-1,4-benzoquinol + 2 Oxidized [2Fe-2S] ferredoxin + H2O (R13426, EC 1.14.15.46). Catalysed by 4-hydroxy-3-polyprenylbenzoate 5-hydroxylase / 2-methoxy-6-polyprenylphenol 4-hydroxylase: Coq6.
6) 2-Methoxy-6-all-trans-polyprenyl-1,4-benzoquinol => 5-Methoxy-2-methyl-3-(all-trans-polyprenyl)benzene-1,4-diol. S-Adenosyl-L-methionine + 2-Methoxy-6-all-trans-polyprenyl-1,4-benzoquinol <=> S-Adenosyl-L-homocysteine + 5-Methoxy-2-methyl-3-(all-trans-polyprenyl)benzene-1,4-diol (R09737, EC 2.1.1.201). Catalysed by 2-methoxy-6-polyprenyl-1,4-benzoquinol methylase: Coq5 (117232594).
7) 5-Methoxy-2-methyl-3-(all-trans-polyprenyl)benzene-1,4-diol <=> 2-Polyprenyl-3-methyl-6-methoxy-1,4-benzoquinone. Reaction R13456. No gene is listed for this step.
8) 2-Polyprenyl-3-methyl-6-methoxy-1,4-benzoquinone => 2-Polyprenyl-3-methyl-5-hydroxy-6-methoxy-1,4-benzoquinone. 2-Polyprenyl-3-methyl-6-methoxy-1,4-benzoquinone + NADH + Oxygen <=> 2-Polyprenyl-3-methyl-5-hydroxy-6-methoxy-1,4-benzoquinone + NAD+ + H2O (R13408, EC 1.14.13.253). Catalysed by 3-demethoxyubiquinone 3-hydroxylase (NADH): Coq7 (117232906).
9) 2-Polyprenyl-3-methyl-5-hydroxy-6-methoxy-1,4-benzoquinone <=> Ubiquinone. 2-Polyprenyl-3-methyl-5-hydroxy-6-methoxy-1,4-benzoquinone + S-Adenosyl-L-methionine <=> Ubiquinone + S-Adenosyl-L-homocysteine (R08781, EC 2.1.1.64). Catalysed by polyprenyldihydroxybenzoate methyltransferase / 3-demethylubiquinol 3-O-methyltransferase: Coq3.

Further reactions
  5-Methoxy-2-methyl-3-(all-trans-polyprenyl)benzene-1,4-diol => 3-Demethylubiquinol. 5-Methoxy-2-methyl-3-(all-trans-polyprenyl)benzene-1,4-diol + Reduced acceptor + Oxygen <=> 3-Demethylubiquinol + Acceptor + H2O (R12067, EC 1.14.99.60). Catalysed by 3-demethoxyubiquinol 3-hydroxylase: Coq7.
  Phylloquinol => Vitamin K1 epoxide. Gla protein + Vitamin K1 epoxide + H2O <=> Gla protein precursor + Phylloquinol + CO2 + Oxygen (R05144, EC 4.1.1.90). Catalysed by vitamin K-dependent gamma-carboxylase: GC (117236017).
  Vitamin K1 epoxide => Phylloquinone. Phylloquinone + Oxidized dithiothreitol + H2O <=> Vitamin K1 epoxide + Dithiothreitol (R03511, EC 1.17.4.4). Catalysed by vitamin-K-epoxide reductase (warfarin-sensitive): Vkor (117237317).
  Links 2-Polyprenyl-3-methyl-6-methoxy-1,4-benzoquinone and 2-Polyprenyl-3-methyl-5-hydroxy-6-methoxy-1,4-benzoquinone. 2-Polyprenyl-3-methyl-6-methoxy-1,4-benzoquinone + Reduced acceptor + Oxygen <=> 2-Polyprenyl-3-methyl-5-hydroxy-6-methoxy-1,4-benzoquinone + Acceptor + H2O (R08775, EC 1.14.13.-). Catalysed by 3-demethoxyubiquinol 3-hydroxylase: Coq7.
  Menaquinol => 2,3-Epoxymenaquinone. 2,3-Epoxymenaquinone + Gla protein + H2O <=> Menaquinol + Gla protein precursor + CO2 + Oxygen (R09991, EC 4.1.1.90). Catalysed by vitamin K-dependent gamma-carboxylase: GC.
  2,3-Epoxymenaquinone => Menaquinone. 2,3-Epoxymenaquinone + Dithiothreitol <=> Menaquinone + Oxidized dithiothreitol + H2O (R09992, EC 1.17.4.4). Catalysed by vitamin-K-epoxide reductase (warfarin-sensitive): Vkor.
  L-Tyrosine => 3-(4-Hydroxyphenyl)pyruvate. L-Tyrosine + 2-Oxoglutarate <=> 3-(4-Hydroxyphenyl)pyruvate + L-Glutamate (R00734, EC 2.6.1.5). Catalysed by tyrosine aminotransferase: Tat (117242858).
  3-(4-Hydroxyphenyl)pyruvate => Homogentisate. 3-(4-Hydroxyphenyl)pyruvate + Oxygen <=> Homogentisate + CO2 (R02521, EC 1.13.11.27). Catalysed by 4-hydroxyphenylpyruvate dioxygenase: Hpd (117239655).
  4-Coumarate => p-Coumaroyl-CoA. ATP + 4-Coumarate + CoA <=> AMP + Diphosphate + p-Coumaroyl-CoA (R01616, EC 6.2.1.12). Catalysed by 4-coumarate--CoA ligase: 117231690, 117232455, 117242129.
  2-Hexaprenyl-3-methyl-5-hydroxy-6-methoxy-1,4-benzoquinone => Ubiquinone. 2-Hexaprenyl-3-methyl-5-hydroxy-6-methoxy-1,4-benzoquinone + S-Adenosyl-L-methionine <=> Ubiquinone-6 + S-Adenosyl-L-homocysteine (R02175, EC 2.1.1.64). Catalysed by polyprenyldihydroxybenzoate methyltransferase / 3-demethylubiquinol 3-O-methyltransferase: Coq3.
  S-Adenosyl-L-methionine + 3-Demethylubiquinone-9 <=> S-Adenosyl-L-homocysteine + Ubiquinone-9 (R07235, EC 2.1.1.64). Catalysed by polyprenyldihydroxybenzoate methyltransferase / 3-demethylubiquinol 3-O-methyltransferase: Coq3.
  2-Polyprenyl-6-methoxyphenol + Oxygen <=> 2-Polyprenyl-6-methoxy-1,4-benzoquinone + H2O (R08773, EC 1.14.13.-). Catalysed by 4-hydroxy-3-polyprenylbenzoate 5-hydroxylase / 2-methoxy-6-polyprenylphenol 4-hydroxylase: Coq6.
  2-Polyprenyl-6-methoxy-1,4-benzoquinone + S-Adenosyl-L-methionine <=> 2-Polyprenyl-3-methyl-6-methoxy-1,4-benzoquinone + S-Adenosyl-L-homocysteine (R08774). Catalysed by 2-methoxy-6-polyprenyl-1,4-benzoquinol methylase: Coq5.

Modules complete in this genome
  Ubiquinone biosynthesis, eukaryotes, 4-hydroxybenzoate + polyprenyl-PP => ubiquinone (M00128)
